Pathway: Arginine biosynthesis - Gigantopelta aegis (peltospirid snail)
KEGG pathway gae00220
Organism: Gigantopelta aegis (peltospirid snail) (Eukaryotes > Animals > other Protostomes > Mollusks)
Projected from a reference pathway through KEGG orthologs, so not all of it need apply to this organism.
Class: Metabolism > Amino acid metabolism

## Urea cycle (module M00029, complete in this genome)
(1) Ammonia => Carbamoyl phosphate. 2 ATP + Ammonia + CO2 + H2O <=> 2 ADP + Orthophosphate + Carbamoyl phosphate (R00149, EC 6.3.4.16). Catalysed by carbamoyl-phosphate synthase (ammonia): 121387415.
(2) Carbamoyl phosphate + L-Ornithine => L-Citrulline. Carbamoyl phosphate + L-Ornithine <=> Orthophosphate + L-Citrulline (R01398, EC 2.1.3.3). Catalysed by ornithine carbamoyltransferase: 121370762.
(3) L-Citrulline + L-Aspartate => N-(L-Arginino)succinate. ATP + L-Citrulline + L-Aspartate <=> AMP + Diphosphate + N-(L-Arginino)succinate (R01954, EC 6.3.4.5). Catalysed by argininosuccinate synthase: 121383050.
(4) N-(L-Arginino)succinate => L-Arginine + Fumarate. N-(L-Arginino)succinate <=> Fumarate + L-Arginine (R01086, EC 4.3.2.1). Catalysed by argininosuccinate lyase: 121368719.
(5) L-Arginine => L-Ornithine + Urea. L-Arginine + H2O <=> L-Ornithine + Urea (R00551, EC 3.5.3.1). Catalysed by arginase: 121370639.

## Ornithine-ammonia cycle (module M00978, partly present)
(1) Ammonia => L-Glutamine. ATP + L-Glutamate + Ammonia <=> ADP + Orthophosphate + L-Glutamine (R00253, EC 6.3.1.2). Catalysed by glutamine synthetase: 121383277.
(2) L-Glutamine => Carbamoyl phosphate. 2 ATP + L-Glutamine + HCO3- + H2O <=> 2 ADP + Orthophosphate + L-Glutamate + Carbamoyl phosphate (R00575, EC 6.3.5.5). Catalysed by carbamoyl-phosphate synthase / aspartate carbamoyltransferase / dihydroorotase: 121374889.
(3) Carbamoyl phosphate => L-Citrulline. Reaction R01398 (121370762), as in step 2 of module M00029.
(4) L-Citrulline => N-(L-Arginino)succinate. Reaction R01954 (121383050), as in step 3 of module M00029.
(5) N-(L-Arginino)succinate => L-Arginine. Reaction R01086 (121368719), as in step 4 of module M00029.
(6) L-Arginine => CO2 + Ammonia. Reaction R13308. No gene is listed for this step.

## Further reactions
L-Glutamate => N-Acetyl-L-glutamate. Acetyl-CoA + L-Glutamate <=> CoA + N-Acetyl-L-glutamate (R00259, EC 2.3.1.1). Catalysed by N-acetylglutamate synthase: 121387815.
N-Acetylornithine => L-Ornithine. N-Acetylornithine + H2O <=> Acetate + L-Ornithine (R00669, EC 3.5.1.14). Catalysed by aminoacylase: 121368078, 121392474.
L-Glutamate <=> Ammonia. L-Glutamate + NAD+ + H2O <=> 2-Oxoglutarate + Ammonia + NADH + H+ (R00243, EC 1.4.1.3). Catalysed by glutamate dehydrogenase (NAD(P)+): 121378525.
L-Glutamate <=> Ammonia. L-Glutamate + NADP+ + H2O <=> 2-Oxoglutarate + Ammonia + NADPH + H+ (R00248, EC 1.4.1.3). Catalysed by glutamate dehydrogenase (NAD(P)+): 121378525.
L-Arginine <=> L-Citrulline. 2 L-Arginine + 4 Oxygen + 3 NADPH + 3 H+ <=> 2 Nitric oxide + 2 L-Citrulline + 3 NADP+ + 4 H2O (R00557, EC 1.14.13.39). Catalysed by nitric-oxide synthase, brain: 121368198, 121368682, 121390711, 121391199.
L-Glutamine => Ammonia. L-Glutamine + H2O <=> L-Glutamate + Ammonia (R00256, EC 3.5.1.2, 6.3.5.5). Catalysed by glutaminase: 121377109, 121377719; carbamoyl-phosphate synthase / aspartate carbamoyltransferase / dihydroorotase: 121374889.
Urea => Ammonia + HCO3-. Urea + 2 H2O <=> HCO3- + 2 Ammonia (R13420, EC 3.5.1.5). Catalysed by urease: 121390622.
2-Oxoglutarate => L-Glutamate. L-Alanine + 2-Oxoglutarate <=> Pyruvate + L-Glutamate (R00258, EC 2.6.1.2). Catalysed by alanine transaminase: 121367490, 121388008, 121388335.
2-Oxoglutarate => L-Glutamate. L-Aspartate + 2-Oxoglutarate <=> Oxaloacetate + L-Glutamate (R00355, EC 2.6.1.1). Catalysed by aspartate aminotransferase, cytoplasmic: 121384155; aspartate aminotransferase, mitochondrial: 121388061.

## Modules complete in this genome
Urea cycle (M00029)
Arginine biosynthesis, ornithine => arginine (M00844)
